Organism: Actinomadura verrucosospora. Proteins placed by automatic annotation (unreviewed entries).

Member: trehalose-phosphatase (EC 3.1.3.12). Genes: ACTIVE_4223 (A0A7D3ZNA1)
  alpha,alpha-trehalose 6-phosphate + H2O = alpha,alpha-trehalose + phosphate [RHEA:23420]
Other members. Genes: ACTIVE_6711 (A0A7D3VWJ5)

Pathway: trehalose biosynthesis (glycan biosynthesis) in Actinomadura verrucosospora.
